Organism: Beta vulgaris
Source: MapMan bin assignment (PLAZA 5.0)

Genes assigned to this bin (2):
- EL10Ac3g07136
- EL10Ac9g20983

MapMan bin: Lipid metabolism > lipid degradation > glycerol metabolism > NAD-dependent glycerol-3-phosphate dehydrogenase
Identifier: 5.7.4.3
Parent bin: Lipid metabolism > lipid degradation > glycerol metabolism
